A KEGG organism pathway
Organism: Solanum stenotomum (Eukaryotes > Plants > Eudicots > Nightshade family)
The steps and any description are KEGG's general ones. This genome's genes are matched to them by orthology.

[Reactions]
L-Leucine <=> 4-Methyl-2-oxopentanoate. L-Leucine + 2-Oxoglutarate <=> 4-Methyl-2-oxopentanoate + L-Glutamate (R01090, EC 2.6.1.42). Catalysed by branched-chain amino acid aminotransferase: 125846366, 125855530, 125855531, 125859846, 125863148, 125863149, 125875695.
L-Valine <=> 3-Methyl-2-oxobutanoic acid. L-Valine + 2-Oxoglutarate <=> 3-Methyl-2-oxobutanoic acid + L-Glutamate (R01214, EC 2.6.1.42). Catalysed by branched-chain amino acid aminotransferase: 125846366, 125855530, 125855531, 125859846, 125863148, 125863149, 125875695.
L-Isoleucine <=> (S)-3-Methyl-2-oxopentanoic acid. L-Isoleucine + 2-Oxoglutarate <=> (S)-3-Methyl-2-oxopentanoic acid + L-Glutamate (R02199, EC 2.6.1.42). Catalysed by branched-chain amino acid aminotransferase: 125846366, 125855530, 125855531, 125859846, 125863148, 125863149, 125875695.
Indolylmethylthiohydroximate => Indolylmethyl-desulfoglucosinolate. Indolylmethylthiohydroximate + UDP-glucose <=> Indolylmethyl-desulfoglucosinolate + UDP (R08164, EC 2.4.1.195). Catalysed by N-hydroxythioamide S-beta-glucosyltransferase: 125866975, 125869352.
2-(2'-Methylthio)ethylmalic acid <=> 3-(2'-Methylthio)ethylmalic acid (R08620, EC 4.2.1.170). Catalysed by 3-isopropylmalate/(R)-2-methylmalate dehydratase large subunit: 125858494.
2-Oxo-5-methylthiopentanoic acid <=> Homomethionine. 2-Oxo-5-methylthiopentanoic acid + L-Amino acid <=> Homomethionine + 2-Oxo acid (R08622, EC 2.6.1.-). Catalysed by branched-chain amino acid aminotransferase: 125846366, 125855530, 125855531, 125859846, 125863148, 125863149, 125875695.
4-Methylthiobutylthiohydroximate => 3-Methylthiopropyl-desulfoglucosinolate. 4-Methylthiobutylthiohydroximate + UDP-glucose <=> 3-Methylthiopropyl-desulfoglucosinolate + UDP (R08668, EC 2.4.1.195). Catalysed by N-hydroxythioamide S-beta-glucosyltransferase: 125866975, 125869352.
2-(3'-Methylthio)propylmalic acid <=> 3-(3'-Methylthio)propylmalic acid (R08624, EC 4.2.1.170). Catalysed by 3-isopropylmalate/(R)-2-methylmalate dehydratase large subunit: 125858494.
2-Oxo-6-methylthiohexanoic acid <=> Dihomomethionine. 2-Oxo-6-methylthiohexanoic acid + L-Amino acid <=> Dihomomethionine + 2-Oxo acid (R08626, EC 2.6.1.-). Catalysed by branched-chain amino acid aminotransferase: 125846366, 125855530, 125855531, 125859846, 125863148, 125863149, 125875695.
2-(4'-Methylthio)butylmalic acid <=> 3-(4'-Methylthio)butylmalic acid (R08628, EC 4.2.1.170). Catalysed by 3-isopropylmalate/(R)-2-methylmalate dehydratase large subunit: 125858494.
2-(5'-Methylthio)pentylmalic acid <=> 3-(5'-Methylthio)pentylmalic acid (R08634, EC 4.2.1.170). Catalysed by 3-isopropylmalate/(R)-2-methylmalate dehydratase large subunit: 125858494.
2-(6'-Methylthio)hexylmalic acid <=> 3-(6'-Methylthio)hexylmalic acid (R08641, EC 4.2.1.170). Catalysed by 3-isopropylmalate/(R)-2-methylmalate dehydratase large subunit: 125858494.
2-(7'-Methylthio)heptylmalic acid <=> 3-(7'-Methylthio)heptylmalic acid (R08645, EC 4.2.1.170). Catalysed by 3-isopropylmalate/(R)-2-methylmalate dehydratase large subunit: 125858494.
Phenylacetothiohydroximate => Benzyl-desulfoglucosinolate. UDP-glucose + Phenylacetothiohydroximate <=> UDP + Desulfoglucotropeolin (R03213, EC 2.4.1.195). Catalysed by N-hydroxythioamide S-beta-glucosyltransferase: 125866975, 125869352.

[Compounds on the reference map, across all species]
L-Methionine; L-Tryptophan; L-Phenylalanine; L-Tyrosine; L-Leucine; 3-Methyl-2-oxobutanoic acid; L-Valine; 4-Methyl-2-oxopentanoate; L-Isoleucine; (S)-3-Methyl-2-oxopentanoic acid; Benzyl-desulfoglucosinolate; 4-Methylthio-2-oxobutanoic acid; Glucotropaeolin; Indole-3-acetaldehyde oxime; (E)-2-Methylpropanal oxime; Phenylacetothiohydroximate; (E)-4-Hydroxyphenylacetaldoxime; Glucobrassicin; Glucoberteroin; Glucocochlearin; Glucoerucin; Glucoiberverin; Gluconasturtiin; Glucoputranjivin; Sinalbin; Indolylmethylthiohydroximate; Indolylmethyl-desulfoglucosinolate; S-(Indolylmethylthiohydroximoyl)-L-cysteine; 2-(2'-Methylthio)ethylmalic acid; 2-Oxo-5-methylthiopentanoic acid; 3-(2'-Methylthio)ethylmalic acid; Homomethionine; 2-(3'-Methylthio)propylmalic acid; 3-(3'-Methylthio)propylmalic acid; 2-Oxo-6-methylthiohexanoic acid; Dihomomethionine; 2-(4'-Methylthio)butylmalic acid; 3-(4'-Methylthio)butylmalic acid; 2-Oxo-7-methylthioheptanoic acid; Trihomomethionine; 2-(5'-Methylthio)pentylmalic acid; 3-(5'-Methylthio)pentylmalic acid; 2-Oxo-8-methylthiooctanoic acid; Tetrahomomethionine; 2-(6'-Methylthio)hexylmalic acid; 3-(6'-Methylthio)hexylmalic acid; 2-Oxo-9-methylthiononanoic acid; Pentahomomethionine; 2-(7'-Methylthio)heptylmalic acid; 3-(7'-Methylthio)heptylmalic acid; 2-Oxo-10-methylthiodecanoic acid; Hexahomomethionine; L-Homophenylalanine; 3-Phenylpropionaldoxim; S-(Phenylacetothiohydroximoyl)-L-cysteine; S-(Hydroxyphenylacetothiohydroximoyl)-L-cysteine; p-Hydroxyphenylacetothiohydroximate; p-Hydroxybenzyldesulphoglucosinolate; 4-Methylthiobutanaldoxime; S-(4-Methylthiobutylthiohydroximoyl)-L-cysteine; 4-Methylthiobutylthiohydroximate; 3-Methylthiopropyl-desulfoglucosinolate; 5-Methylthiopentanaldoxime; 6-Methylthiohexanaldoxime; 4-Methylthiobutyl-desulfoglucosinolate; 7-Methylthioheptanaldoxime; Glucolesquerellin; 8-Methylthiooctanaldoxime; 7-Methylthioheptyl glucosinolate; 9-Methylthiononanaldoxime; 8-Methylthiooctyl glucosinolate; 3-Methylbutyraldehyde oxime; 2-Methylpropyl glucosinolate; (E)-2-Methylbutanal oxime; (E)-Phenylacetaldoxime; 7-Methylthioheptyl-desulfoglucosinolate; 8-Methylthiooctyl-desulfoglucosinolate

Name of this pathway: Glucosinolate biosynthesis - Solanum stenotomum
KEGG pathway sstn00966
Class: Metabolism > Biosynthesis of other secondary metabolites

Glucosinolates are biologically active secondary metabolites found in Brassicaceae (mustard family) and related families.These compounds are genetically variable within plant species and used as natural pesticides, such as against insect herbivores. All glucosinolates share a common structure consisting of a beta-thioglucose moiety, a sulfonated oxime moiety, and a variable aglycone side chain derived from an alpha-amino acid. Genes encoding glucosinolate biosynthetic enzymes have been identified in Arabidopsis thaliana by genetic polymorphisms and loss-of-function mutations. This map shows examples of side chain elongation in methionine-derived glucosinolates and the core pathway for biosynthesis of glucosinolates from amino acids.

[Related pathways]
Cysteine and methionine metabolism; Valine, leucine and isoleucine biosynthesis; Phenylalanine, tyrosine and tryptophan biosynthesis
